451644.16 (emmamglass/ProbioticsAndWomensHealth): Pyrimidine metabolism
Organism: Mycolicibacterium senegalense
73 reactions and 76 genes.
The model file names no subsystems; reactions are grouped by the subsystem or pathway that their identifiers have in BiGG, VMH, KEGG or MetaCyc, so a group may be only a fragment of its pathway.
The model names genes by KEGG entries, such as fsy:FsymDg_3316. These are probably homologs, not this organism's own genes.

reaction | equation | compartment | EC | gene rule | PMID
rxn38060_c: CARBPSYN-RXN | L-Glutamine + H2O + 2 ATP + H2CO3 -> Phosphate + Carbamoylphosphate + 2 ADP + L-Glutamate + 2 H+ | cytosol | 6.3.5.5 | haxi:HAALTHF_04080n or fsy:FsymDg_3316 or mft:XA26_28700 or myv:G155_13870 | -
rxn35448_c: ASPCARBTRANS-RXN | L-Aspartate + Carbamoylphosphate -> N-Carbamoyl-L-aspartate + Phosphate + H+ | cytosol | 2.1.3.2 | myv:G155_13855 | -
rxn35449_c: Dihydroorotase | H+ + N-Carbamoyl-L-aspartate <-> S-Dihydroorotate + H2O | cytosol | 3.5.2.3 | mft:XA26_28670 or hme:HFX_1890 | -
rxn31423_c: (S)-dihydroorotate:quinone oxidoreductase | S-Dihydroorotate + Chinone <-> Orotate + Quinol | cytosol | 1.3.5.2 | mft:XA26_36470 | -
rxn38243_c: OPRT | PPi + H+ + Orotidylic acid <-> Orotate + PRPP | cytosol | 2.4.2.10 | myv:G155_29155 | -
rxn29942_c: UMP diphosphorylase | Uracil + PRPP -> PPi + H+ + UMP | cytosol | 2.4.2.9 | mft:XA26_17740 or rop:ROP_03870 or myv:G155_13850 | -
rxn32095_c: Ump Kinase | UMP + ATP + H+ <-> UDP + ADP | cytosol | 2.7.4.14, 2.7.4.22, 2.7.4.4 | mft:XA26_24580 or mft:XA26_34700 | -
rxn00715_c: ITP:uridine 5'-phosphotransferase | ITP + Uridine <-> H+ + IDP + UMP | cytosol | 2.7.1.48 | bfa:Bfae_21220 | -
rxn00707_c: ITP:cytidine 5'-phosphotransferase | ITP + Cytidine <-> CMP + H+ + IDP | cytosol | 2.7.1.48 | bfa:Bfae_21220 | -
rxn01679_c: dUTP:uridine 5'-phosphotransferase | Uridine + dUTP <-> H+ + UMP + dUDP | cytosol | 2.7.1.48 | bfa:Bfae_21220 | -
rxn01370_c: dGTP:uridine 5'-phosphotransferase | dGTP + Uridine <-> H+ + UMP + dGDP | cytosol | 2.7.1.48 | bfa:Bfae_21220 | -
rxn38833_c: GTP:uridine 5'-phosphotransferase | GTP + Uridine <-> GDP + H+ + UMP | cytosol | 2.7.1.48 | bfa:Bfae_21220 | -
rxn00712_c: UTP:uridine 5'-phosphotransferase | UTP + Uridine <-> UDP + H+ + UMP | cytosol | 2.7.1.48 | bfa:Bfae_21220 | -
rxn01674_c: dCTP:uridine 5'-phosphotransferase | Uridine + dCTP <-> H+ + UMP + dCDP | cytosol | 2.7.1.48 | bfa:Bfae_21220 | -
rxn01516_c: dTTP:uridine 5'-phosphotransferase | Uridine + TTP <-> H+ + UMP + dTDP | cytosol | 2.7.1.48 | bfa:Bfae_21220 | -
rxn38831_c: ATP:uridine 5'-phosphotransferase | ATP + Uridine <-> ADP + H+ + UMP | cytosol | 2.7.1.48 | bfa:Bfae_21220 | -
rxn01129_c: dATP:uridine 5'-phosphotransferase | dATP + Uridine <-> H+ + UMP + dADP | cytosol | 2.7.1.48 | bfa:Bfae_21220 | -
rxn31059_c: Rxnqt-4150 | H2O + UMP -> Phosphate + Uridine | cytosol | 3.1.3.5 | bana:BARAN1_0251 or ibu:IB211_02952c | -
rxn33463_c: Cytidine Deaminase | Cytidine + H2O + H+ <-> Uridine + NH3 | cytosol | 3.5.4.5 | dau:Daud_2046 or mgo:AFA91_30590 | -
rxn01366_c: Uridine:Phosphate Alpha-D-Ribosyltransferase | Phosphate + Uridine <-> Uracil + Ribose 1-phosphate | cytosol | 2.4.2.2, 2.4.2.3 | myv:G155_25230 | -
rxn16776_c: Uracil,Fmnh2:Oxygen Oxidoreductase (Uracil Hydroxylating, Ring-Opening) | Uracil + O2 + FMNH2 -> (2Z)-3-(carbamoylamino)prop-2-eneperoxoic acid + FMN | cytosol | 1.14.99.46 | psea:WY02_01035 or dei:C4375_16505 or sald:FVA74_02570 or aei:AOY20_13225 or chq:AQ619_04205 or pdx:Psed_6730 | -
rxn16794_c: (Z)-3-ureidoacrylate-peracid amidohydrolase | H2O + (2Z)-3-(carbamoylamino)prop-2-eneperoxoic acid <-> (2Z)-3-aminoprop-2-eneperoxoic acid + H+ + Carbamate | cytosol | 3.5.1.-, 3.5.1.110 | pstu:UIB01_03250 or sen:SACE_1113 or cai:Caci_8742 | -
rxn01799_c: deoxyuridine:orthophosphate 2-deoxy-D-ribosyltransferase | Phosphate + Deoxyuridine <-> Uracil + deoxyribose-1-phosphate | cytosol | 2.4.2.1, 2.4.2.23, 2.4.2.3 | mft:XA26_17650 or mft:XA26_17790 | -
rxn01146_c: Thymidine:Phosphate Deoxy-Alpha-D-Ribosyltransferase | Thymidine + Phosphate <-> deoxyribose-1-phosphate + Thymine | cytosol | 2.4.2.2, 2.4.2.4 | myv:G155_25230 or mft:XA26_17650 | -
rxn01025_c: 5-Methylcytosine aminohydrolase | 5-Methylcytosine + H2O + H+ <-> Thymine + NH3 | cytosol | 3.5.4.1 | mft:XA26_40390 or sfa:Sfla_2548 | -
rxn01648_c: Cytidine:orthophosphate alpha-D-ribosyltransferase | Ribose 1-phosphate + Cytosine -> Phosphate + Cytidine | cytosol | 2.4.2.2 | myv:G155_25230 | -
rxn01705_c: dCTP:cytidine 5'-phosphotransferase | dCTP + Cytidine <-> CMP + H+ + dCDP | cytosol | 2.7.1.48 | bfa:Bfae_21220 | -
rxn30430_c: 2'-Deoxycytidine diphosphate:oxidized-thioredoxin 2'-oxidoreductase | CDP + trdrd <-> dCDP + H2O + trdox | cytosol | 1.17.4.1 | oat:OAN307_c37770 or pzi:CWO85_01355 or mthn:4412656_04559 or mkr:MKOR_38700 or myv:G155_01420 or mft:XA26_22670 or myv:G155_11110 | -
rxn32308_c: Dcdp Phosphotransferase | ATP + dCDP <-> dCTP + ADP | cytosol | 2.7.4.6 | myv:G155_19610 | -
rxn32567_c: Dctp Deaminase | H2O + H+ + dCTP <-> NH3 + dUTP | cytosol | 3.5.4.13 | myv:G155_03365 | -
rxn33340_c: Dudp Phosphotransferase | ATP + dUDP <-> dUTP + ADP | cytosol | 2.7.4.6 | myv:G155_19610 | -
rxn32257_c: Dutp Pyrophosphatase | H2O + dUTP -> dUMP + PPi + 2 H+ | cytosol | 3.6.1.19, 3.6.1.23 | myv:G155_13015 or mft:XA26_43090 or gct:GC56T3_0826 or myv:G155_23905 | -
rxn04464_c: 5,10-Methylenetetrahydrofolate,Nadph:Dump C-Methyltransferase | 5-10-Methylenetetrahydrofolate + dUMP + FADH2 <-> dTMP + FAD + Tetrahydrofolate | cytosol | 2.1.1.148 | myv:G155_12640 | -
rxn33672_c: Thymidylate Kinase | ATP + H+ + dTMP <-> ADP + dTDP | cytosol | 2.7.4.12, 2.7.4.13, 2.7.4.9 | myv:G155_09435 or now:GBF35_50540 or ace:Acel_1971 | -
rxn32898_c: Dtdp Phosphotransferase | dTDP + ATP <-> TTP + ADP | cytosol | 2.7.4.6 | myv:G155_19610 | -
rxn01515_c: dTTP:cytidine 5'-phosphotransferase | TTP + Cytidine <-> CMP + H+ + dTDP | cytosol | 2.7.1.48 | bfa:Bfae_21220 | -
rxn29955_c: 5'-nucleotidase (dTMP) | H2O + dTMP -> Phosphate + Thymidine | cytosol | 3.1.3.35, 3.1.3.5 | bana:BARAN1_0251 or ibu:IB211_02952c | -
rxn32556_c: 5,10-Methylenetetrahydrofolate:dUMP C-methyltransferase | 5-10-Methylenetetrahydrofolate + dUMP -> dTMP + Dihydrofolate | cytosol | 2.1.1.45 | myv:G155_12570 | -
rxn30447_c: ATP:dUMP phosphotransferase | ATP + H+ + dUMP <-> ADP + dUDP | cytosol | 2.7.4.4, 2.7.4.9 | myv:G155_09435 or now:GBF35_50540 or ace:Acel_1971 | -
rxn30431_c: 2'-Deoxyuridine 5'-diphosphate:oxidized-thioredoxin | UDP + trdrd <-> dUDP + H2O + trdox | cytosol | 1.17.4.1 | oat:OAN307_c37770 or pzi:CWO85_01355 or mthn:4412656_04559 or mkr:MKOR_38700 or myv:G155_01420 or mft:XA26_22670 or myv:G155_11110 | -
rxn01706_c: dUTP:cytidine 5'-phosphotransferase | dUTP + Cytidine <-> CMP + H+ + dUDP | cytosol | 2.7.1.48 | bfa:Bfae_21220 | -
rxn32758_c: Thioredoxin Reductase (Nadph) | NADPH + H+ + trdox <-> NADP + trdrd | cytosol | 1.6.4.5, 1.8.1.9 | myv:G155_30140 or blc:Balac_1623 or nad:NCTC11293_04798 or fri:FraEuI1c_2508 or myn:MyAD_13165 or cmr:Cycma_1744 or myv:G155_14230 or tsm:ASU32_13775 or myv:G155_07610 or gbr:Gbro_0798 | -
rxn29956_c: 5'-Nucleotidase (Dump) | H2O + dUMP -> Phosphate + Deoxyuridine | cytosol | 3.1.3.5 | bana:BARAN1_0251 or ibu:IB211_02952c | -
rxn01800_c: Deoxycytidine aminohydrolase | Deoxycytidine + H2O + H+ <-> Deoxyuridine + NH3 | cytosol | 3.5.4.14, 3.5.4.5 | dau:Daud_2046 or mgo:AFA91_30590 | -
rxn28376_c: Cytidylate Kinase | ATP + H+ + dCMP <-> ADP + dCDP | cytosol | 2.7.4.14, 2.7.4.25 | mft:XA26_34700 | -
rxn00368_c: UTP:cytidine 5'-phosphotransferase | UTP + Cytidine <-> UDP + CMP + H+ | cytosol | 2.7.1.48 | bfa:Bfae_21220 | -
rxn01510_c: dGTP:cytidine 5'-phosphotransferase | dGTP + Cytidine <-> CMP + H+ + dGDP | cytosol | 2.7.1.48 | bfa:Bfae_21220 | -
rxn00365_c: ATP:cytidine 5'-phosphotransferase | ATP + Cytidine <-> ADP + CMP + H+ | cytosol | 2.7.1.-, 2.7.1.213, 2.7.1.48 | bfa:Bfae_21220 | -
rxn00369_c: GTP:cytidine 5'-phosphotransferase | GTP + Cytidine <-> GDP + CMP + H+ | cytosol | 2.7.1.-, 2.7.1.48 | bfa:Bfae_21220 | -
rxn01128_c: dATP:cytidine 5'-phosphotransferase | dATP + Cytidine <-> CMP + H+ + dADP | cytosol | 2.7.1.48 | bfa:Bfae_21220 | -
rxn16149_c: 3-Hydroxypropionate:Nadp+ Oxidoreductase | Hydracrylic acid + NADP <-> NADPH + H+ + 3-Oxopropanoate | cytosol | 1.1.1.-, 1.1.1.298 | tpx:Turpa_0236 or ksd:KS2013_198 or cig:E7741_02650 or brc:BCCGELA001_10820 or fmo:C4N19_08020 or gau:GAU_0911 or afd:Alfi_1752 or strr:EKD16_13755 | -
rxn16829_c: R09983 | H2O + H+ + (2Z)-3-aminoprop-2-enoate <-> NH3 + 3-Oxopropanoate | cytosol | 3.5.1.- | gba:J421_5477 | -
rxn33550_c: ATP:UDP phosphotransferase | ATP + UDP <-> UTP + ADP | cytosol | 2.7.4.6 | myv:G155_19610 | -
rxn00407_c: CTP aminohydrolase | H2O + CTP + H+ <-> NH3 + UTP | cytosol | 3.5.4.13 | myv:G155_03365 | -
rxn33242_c: CTP synthase | H2O + ATP + L-Glutamine + UTP -> ADP + Phosphate + L-Glutamate + CTP + 2 H+ | cytosol | 6.3.4.2 | myv:G155_17035 | -
rxn32981_c: ATP:CDP phosphotransferase | ATP + CDP <-> ADP + CTP | cytosol | 2.7.4.6 | myv:G155_19610 | -
rxn32058_c: Utp:Ammonia Ligase (Adp-Forming) | ATP + NH3 + UTP -> ADP + Phosphate + CTP + 2 H+ | cytosol | 6.3.4.2 | myv:G155_17035 | -
rxn00107_c: Atp:2'-Deoxy-5-Hydroxymethylcytidine-5'-Diphosphate Phosphotransferase | 2'-Deoxy-5-hydroxymethylcytidine-5'-diphosphate + ATP <-> 2'-Deoxy-5-hydroxymethylcytidine-5'-triphosphate + ADP | cytosol | 2.7.4.6 | myv:G155_19610 | -
rxn31924_c: Dihydropyrimidinase | Hydrouracil + H2O <-> 3-Ureidopropanoate + H+ | cytosol | 3.5.2.2 | msm:MSMEG_3553 | -
rxn33392_c: Beta-ureidopropionase | H2O + 2 H+ + 3-Ureidopropanoate -> CO2 + NH3 + beta-Alanine | cytosol | 3.5.1.6 | msm:MSMEG_3555 or msm:MSMEG_0819 | -
rxn02190_c: 5,6-Dihydrothymine amidohydrolase | Dihydrothymine + H2O <-> 3-Ureidoisobutyrate + H+ | cytosol | 3.5.2.2 | msm:MSMEG_3553 | -
rxn15490_c: 3-Ureidoisobutyrate amidohydrolase | H2O + 2 H+ + 3-Ureidoisobutyrate -> CO2 + NH3 + L-3-Amino-isobutyrate | cytosol | 3.5.1.6 | msm:MSMEG_3555 or msm:MSMEG_0819 | -
rxn38244_c: ODCase | Orotidylic acid + H+ -> CO2 + UMP | cytosol | 4.1.1.23 | mft:XA26_28710 | -
rxn16826_c: Ureidoacrylate Amidohydrolase | (2Z)-3-(carbamoylamino)prop-2-enoate + H2O -> (2Z)-3-aminoprop-2-enoate + H+ + Carbamate | cytosol | 3.5.1.110 | pstu:UIB01_03250 or sen:SACE_1113 or cai:Caci_8742 | -
rxn15049_c: Cytidine-5'-Monophosphate Phosphoribohydrolase | H2O + CMP <-> Cytosine + alpha-D-Ribose 5-phosphate | cytosol | 3.2.2.10 | pala:CO695_08310 | -
rxn00717_c: Cytosine aminohydrolase | H2O + H+ + Cytosine -> NH3 + Uracil | cytosol | 3.5.4.1 | mft:XA26_40390 or sfa:Sfla_2548 | -
rxn29952_c: 5'-Nucleotidase (Dcmp) | dCMP + H2O -> Phosphate + Deoxycytidine | cytosol | 3.1.3.-, 3.1.3.5 | bana:BARAN1_0251 or ibu:IB211_02952c | -
rxn32982_c: Cytidine-5'-Monophosphate Phosphohydrolase | H2O + CMP -> Phosphate + Cytidine | cytosol | 3.1.3.5, 3.1.3.91 | bana:BARAN1_0251 or ibu:IB211_02952c | -
rxn27766_c: Cytidylate Kinase | ATP + CMP + H+ <-> ADP + CDP | cytosol | 2.7.4.14, 2.7.4.25 | mft:XA26_34700 | -
rxn19341_c: 2',3'-Cyclic UMP 3'-nucleotidohydrolase | 2',3'-Cyclic UMP + H2O <-> 3'-UMP + H+ | cytosol | 3.1.4.16 | ibu:IB211_02952c | -
rxn17767_c: 3'-nucleotidase (3'-UMP) | H2O + 3'-UMP -> Phosphate + Uridine | cytosol | 3.1.3.6 | ibu:IB211_02952c | -
rxn19340_c: 2',3'-Cyclic CMP 3'-nucleotidohydrolase | 2',3'-Cyclic CMP + H2O <-> 3'-CMP + H+ | cytosol | 3.1.4.16 | ibu:IB211_02952c | -
rxn17766_c: 3'-nucleotidase (3'-cMP) | H2O + 3'-CMP -> Phosphate + Cytidine | cytosol | 3.1.3.6 | ibu:IB211_02952c | -

Genes: haxi:HAALTHF_04080n, fsy:FsymDg_3316, mft:XA26_28700, myv:G155_13870, mft:XA26_24580, mft:XA26_34700, myv:G155_13855, myv:G155_30140, blc:Balac_1623, nad:NCTC11293_04798, fri:FraEuI1c_2508, myn:MyAD_13165, cmr:Cycma_1744, myv:G155_14230, tsm:ASU32_13775, myv:G155_07610, gbr:Gbro_0798, tpx:Turpa_0236, ksd:KS2013_198, cig:E7741_02650, brc:BCCGELA001_10820, fmo:C4N19_08020, gau:GAU_0911, afd:Alfi_1752, strr:EKD16_13755, oat:OAN307_c37770, pzi:CWO85_01355, mthn:4412656_04559, mkr:MKOR_38700, myv:G155_01420, mft:XA26_22670, myv:G155_11110, dau:Daud_2046, mgo:AFA91_30590, myv:G155_19610, myv:G155_13015, mft:XA26_43090, gct:GC56T3_0826, myv:G155_23905, myv:G155_12640, msm:MSMEG_3553, psea:WY02_01035, dei:C4375_16505, sald:FVA74_02570, aei:AOY20_13225, chq:AQ619_04205, pdx:Psed_6730, mft:XA26_28710, myv:G155_12570, bfa:Bfae_21220, pstu:UIB01_03250, sen:SACE_1113, cai:Caci_8742, mft:XA26_28670, hme:HFX_1890, mft:XA26_17740, rop:ROP_03870, myv:G155_13850, myv:G155_09435, now:GBF35_50540, ace:Acel_1971, myv:G155_29155, pala:CO695_08310, myv:G155_25230, mft:XA26_17650, bana:BARAN1_0251, ibu:IB211_02952c, mft:XA26_17790, gba:J421_5477, msm:MSMEG_3555, msm:MSMEG_0819, mft:XA26_40390, sfa:Sfla_2548, mft:XA26_36470, myv:G155_03365, myv:G155_17035